Organism: Solanum lycopersicum
Source: MapMan bin assignment (PLAZA 5.0)

Genes assigned to this bin (1):
- LOC101260676 (pentatricopeptide repeat-containing protein At4g14850)

MapMan bin: RNA processing > organelle machinery > RNA modification > C-to-U RNA editing > PPR-type RNA editing factor activities > RNA editing factor (MEF11)
Identifier: 16.11.3.3.4.9
Parent bin: RNA processing > organelle machinery > RNA modification > C-to-U RNA editing > PPR-type RNA editing factor activities
